XMP biosynthesis via de novo pathway in Haloechinothrix halophila YIM 93223

Class: Purine metabolism. Proteins placed by automatic annotation (unreviewed entries).

Sub-pathway: XMP from IMP
Step 1 of 1: IMP dehydrogenase (EC 1.1.1.205). Genes: guaB (AmyhaDRAFT_0087, W9DN62)
  IMP + NAD(+) + H2O = XMP + NADH + H(+) [RHEA:11708]
